# GSMUA_Achr9G27680_001 targets

Organism: Musa acuminata
Source: PlantRegMap
Method: promoter scan with the factor's binding motif, no further support

Genes with the motif in their promoter (217):
GSMUA_Achr10G00140_001 GSMUA_Achr10G01250_001 GSMUA_Achr10G03480_001 GSMUA_Achr10G03730_001 GSMUA_Achr10G05150_001 GSMUA_Achr10G05480_001 GSMUA_Achr10G05590_001 GSMUA_Achr10G10220_001 GSMUA_Achr10G10760_001 GSMUA_Achr10G15350_001 GSMUA_Achr10G15590_001 GSMUA_Achr10G20850_001 GSMUA_Achr10G23250_001 GSMUA_Achr10G24250_001 GSMUA_Achr10G26030_001 GSMUA_Achr10G27360_001 GSMUA_Achr10G29320_001 GSMUA_Achr11G01860_001 GSMUA_Achr11G02950_001 GSMUA_Achr11G04880_001 GSMUA_Achr11G08120_001 GSMUA_Achr11G09750_001 GSMUA_Achr11G10280_001 GSMUA_Achr11G15030_001 GSMUA_Achr11G15590_001
GSMUA_Achr11G15920_001 GSMUA_Achr11G16440_001 GSMUA_Achr11G19140_001 GSMUA_Achr11G19620_001 GSMUA_Achr11G21020_001 GSMUA_Achr11G21070_001 GSMUA_Achr11G22740_001 GSMUA_Achr11G23880_001 GSMUA_Achr11G23910_001 GSMUA_Achr11G26780_001 GSMUA_Achr1G01160_001 GSMUA_Achr1G01190_001 GSMUA_Achr1G01810_001 GSMUA_Achr1G03650_001 GSMUA_Achr1G05610_001 GSMUA_Achr1G06320_001 GSMUA_Achr1G09110_001 GSMUA_Achr1G09750_001 GSMUA_Achr1G11910_001 GSMUA_Achr1G13080_001 GSMUA_Achr1G13580_001 GSMUA_Achr1G14650_001 GSMUA_Achr1G15560_001 GSMUA_Achr1G17950_001 GSMUA_Achr1G18620_001
GSMUA_Achr1G19200_001 GSMUA_Achr1G20050_001 GSMUA_Achr1G24900_001 GSMUA_Achr1G25110_001 GSMUA_Achr1G25780_001 GSMUA_Achr1G25870_001 GSMUA_Achr1G27410_001 GSMUA_Achr1G28270_001 GSMUA_Achr2G00110_001 GSMUA_Achr2G02310_001 GSMUA_Achr2G07330_001 GSMUA_Achr2G08410_001 GSMUA_Achr2G10860_001 GSMUA_Achr2G12710_001 GSMUA_Achr3G00330_001 GSMUA_Achr3G00340_001 GSMUA_Achr3G00780_001 GSMUA_Achr3G01220_001 GSMUA_Achr3G01630_001 GSMUA_Achr3G03980_001 GSMUA_Achr3G05380_001 GSMUA_Achr3G06380_001 GSMUA_Achr3G08490_001 GSMUA_Achr3G09250_001 GSMUA_Achr3G09680_001
GSMUA_Achr3G10080_001 GSMUA_Achr3G15650_001 GSMUA_Achr3G15930_001 GSMUA_Achr3G16270_001 GSMUA_Achr3G17050_001 GSMUA_Achr3G17390_001 GSMUA_Achr3G24530_001 GSMUA_Achr3G25370_001 GSMUA_Achr3G27590_001 GSMUA_Achr3G28110_001 GSMUA_Achr3G28120_001 GSMUA_Achr3G28330_001 GSMUA_Achr4G00590_001 GSMUA_Achr4G00850_001 GSMUA_Achr4G03450_001 GSMUA_Achr4G04840_001 GSMUA_Achr4G04850_001 GSMUA_Achr4G06720_001 GSMUA_Achr4G10380_001 GSMUA_Achr4G15610_001 GSMUA_Achr4G17780_001 GSMUA_Achr4G19530_001 GSMUA_Achr4G20390_001 GSMUA_Achr4G20900_001 GSMUA_Achr4G28120_001
GSMUA_Achr4G31830_001 GSMUA_Achr4G33190_001 GSMUA_Achr5G00770_001 GSMUA_Achr5G01540_001 GSMUA_Achr5G02220_001 GSMUA_Achr5G02790_001 GSMUA_Achr5G05320_001 GSMUA_Achr5G07000_001 GSMUA_Achr5G07410_001 GSMUA_Achr5G14780_001 GSMUA_Achr5G23320_001 GSMUA_Achr5G23500_001 GSMUA_Achr5G25060_001 GSMUA_Achr5G28060_001 GSMUA_Achr6G07210_001 GSMUA_Achr6G07220_001 GSMUA_Achr6G08080_001 GSMUA_Achr6G08130_001 GSMUA_Achr6G09200_001 GSMUA_Achr6G10992_001 GSMUA_Achr6G12680_001 GSMUA_Achr6G13200_001 GSMUA_Achr6G22660_001 GSMUA_Achr6G23860_001 GSMUA_Achr6G27550_001
GSMUA_Achr6G29710_001 GSMUA_Achr6G31540_001 GSMUA_Achr6G33350_001 GSMUA_Achr6G35600_001 GSMUA_Achr6G36442_001 GSMUA_Achr7G00400_001 GSMUA_Achr7G00670_001 GSMUA_Achr7G01420_001 GSMUA_Achr7G01720_001 GSMUA_Achr7G02020_001 GSMUA_Achr7G04010_001 GSMUA_Achr7G04550_001 GSMUA_Achr7G07840_001 GSMUA_Achr7G09540_001 GSMUA_Achr7G09570_001 GSMUA_Achr7G10230_001 GSMUA_Achr7G10730_001 GSMUA_Achr7G10940_001 GSMUA_Achr7G11420_001 GSMUA_Achr7G13420_001 GSMUA_Achr7G15010_001 GSMUA_Achr7G17960_001 GSMUA_Achr7G18560_001 GSMUA_Achr7G20630_001 GSMUA_Achr7G21870_001
GSMUA_Achr7G22590_001 GSMUA_Achr7G22610_001 GSMUA_Achr7G24410_001 GSMUA_Achr7G24810_001 GSMUA_Achr7G27120_001 GSMUA_Achr8G04780_001 GSMUA_Achr8G04870_001 GSMUA_Achr8G08810_001 GSMUA_Achr8G08880_001 GSMUA_Achr8G09040_001 GSMUA_Achr8G11930_001 GSMUA_Achr8G15890_001 GSMUA_Achr8G21010_001 GSMUA_Achr8G23040_001 GSMUA_Achr8G23360_001 GSMUA_Achr8G27060_001 GSMUA_Achr8G29200_001 GSMUA_Achr8G29430_001 GSMUA_Achr8G29630_001 GSMUA_Achr8G30670_001 GSMUA_Achr8G32340_001 GSMUA_Achr8G32390_001 GSMUA_Achr9G00220_001 GSMUA_Achr9G02390_001 GSMUA_Achr9G03320_001
GSMUA_Achr9G04250_001 GSMUA_Achr9G06330_001 GSMUA_Achr9G07170_001 GSMUA_Achr9G08060_001 GSMUA_Achr9G09520_001 GSMUA_Achr9G09700_001 GSMUA_Achr9G10890_001 GSMUA_Achr9G11490_001 GSMUA_Achr9G12600_001 GSMUA_Achr9G12910_001 GSMUA_Achr9G12920_001 GSMUA_Achr9G16970_001 GSMUA_Achr9G17540_001 GSMUA_Achr9G18020_001 GSMUA_Achr9G21640_001 GSMUA_Achr9G26520_001 GSMUA_Achr9G26670_001 GSMUA_Achr9G27140_001 GSMUA_Achr9G30310_001 GSMUA_AchrUn_randomG01590_001 GSMUA_AchrUn_randomG03540_001 GSMUA_AchrUn_randomG03822_001 GSMUA_AchrUn_randomG03870_001 GSMUA_AchrUn_randomG04040_001 GSMUA_AchrUn_randomG05580_001
GSMUA_AchrUn_randomG08930_001 GSMUA_AchrUn_randomG11660_001 GSMUA_AchrUn_randomG14070_001 GSMUA_AchrUn_randomG17950_001 GSMUA_AchrUn_randomG17970_001 GSMUA_AchrUn_randomG17980_001 GSMUA_AchrUn_randomG19270_001 GSMUA_AchrUn_randomG21130_001 GSMUA_AchrUn_randomG21880_001 GSMUA_AchrUn_randomG22090_001 GSMUA_AchrUn_randomG23270_001 GSMUA_AchrUn_randomG24770_001 GSMUA_AchrUn_randomG25070_001 GSMUA_AchrUn_randomG25260_001 GSMUA_AchrUn_randomG26650_001 GSMUA_AchrUn_randomG26952_001 GSMUA_AchrUn_randomG28470_001
